Prephenate biosynthesis in Tumebacillus permanentifrigoris

Class: Metabolic intermediate biosynthesis. Proteins placed by automatic annotation (unreviewed entries).

Sub-pathway: prephenate from chorismate
Step 1 of 1: chorismate mutase (EC 5.4.99.5). Genes: C7459_11938 (A0A316DR19)
  chorismate = prephenate [RHEA:13897]
